Pyruvate oxidation in Halalkalicoccus jeotgali B3

Genome GCF_000196895.1 (Euryarchaeota); 6 of 10 orthologous groups present.

- AcoB, Pyruvate/2-oxoglutarate/acetoin dehydrogenase complex, dehydrogenase (E1) component, beta subunit (COG0022; EC 1.2.4.1): HACJB3_RS00150 (WP_008419178.1, 327 aa), HACJB3_RS02260 (WP_008418372.1, 333 aa)
- AceF, Pyruvate/2-oxoglutarate dehydrogenase complex, dihydrolipoamide acyltransferase (E2) component (COG0508; EC 2.3.1.12): HACJB3_RS00155 (WP_008419177.1, 504 aa), HACJB3_RS02270 (WP_008418368.1, 452 aa)
- PorA, Pyruvate:ferredoxin oxidoreductase or related 2-oxoacid:ferredoxin oxidoreductase, alpha subunit (COG0674; EC 1.2.7.1): HACJB3_RS07810 (WP_008417601.1, 634 aa), HACJB3_RS13915 (WP_008416326.1, 582 aa)
- PorB, Pyruvate:ferredoxin oxidoreductase or related 2-oxoacid:ferredoxin oxidoreductase, beta subunit (COG1013; EC 1.2.7.1): HACJB3_RS07815 (WP_008417600.1, 311 aa), HACJB3_RS13920 (WP_008416327.1, 287 aa)
- PorG, Pyruvate:ferredoxin oxidoreductase or related 2-oxoacid:ferredoxin oxidoreductase, gamma subunit (COG1014; EC 1.2.7.1): HACJB3_RS07810 (WP_008417601.1, 634 aa), HACJB3_RS13915 (WP_008416326.1, 582 aa)
- AcoA, TPP-dependent pyruvate or acetoin dehydrogenase subunit alpha (COG1071; EC 1.2.4.1): HACJB3_RS00145 (WP_008419179.1, 370 aa), HACJB3_RS02235 (WP_049934511.1, 370 aa), HACJB3_RS02255 (WP_008418375.1, 347 aa), HACJB3_RS04780 (WP_008414485.1, 349 aa)
Not found in this genome: PorD (COG1144), PflD (COG1882), AceE (COG2609), PDC1 (COG3961)
